Organism: Neisseria animaloris. Proteins placed by automatic annotation (unreviewed entries).

Sub-pathway: CDP-diacylglycerol from sn-glycerol 3-phosphate
Step 2 of 3: 1-acylglycerol-3-phosphate O-acyltransferase (EC 2.3.1.51). Genes: plsC_1 (NCTC12227_01423, A0A1X3CJ15)
  a 1-acyl-sn-glycero-3-phosphate + an acyl-CoA = a 1,2-diacyl-sn-glycero-3-phosphate + CoA [RHEA:19709]
Step 3 of 3: phosphatidate cytidylyltransferase (EC 2.7.7.41). Genes: cdsA_2 (NCTC12227_02108, A0A1X3CKF5)
  a 1,2-diacyl-sn-glycero-3-phosphate + CTP + H(+) = a CDP-1,2-diacyl-sn-glycerol + diphosphate [RHEA:16229]

Pathway: CDP-diacylglycerol biosynthesis (phospholipid metabolism) in Neisseria animaloris.
